AGE-RAGE signaling pathway in diabetic complications - Miniopterus natalensis (Natal long-fingered bat)
KEGG pathway mna04933
Organism: Miniopterus natalensis (Natal long-fingered bat) (Eukaryotes > Animals > Mammals > Chiroptera)
Derived from the reference map by orthology, which does not show that the pathway is active here.
Class: Human Diseases > Endocrine and metabolic disease

Advanced glycation end products (AGEs) are a complex group of compounds produced through the non-enzymatic glycation and oxidation of proteins, lipids and nucleic acids, primarily due to aging and under certain pathologic condition such as huperglycemia. Some of the best chemically characterized AGEs include N-epsilon-carboxy-methyl-lysine (CML), N-epsilon-carboxy-ethyl-lysine (CEL), and Imidazolone. The major receptor for AGEs, known as receptor for advanced glycation end products (RAGE or AGER), belongs to the immunoglobulin superfamily and has been described as a pattern recognition receptor. AGE/RAGE signaling elicits activation of multiple intracellular signal pathways involving NADPH oxidase, protein kinase C, and MAPKs, then resulting in NF-kappaB activity. NF-kappa B promotes the expression of pro-inflammatory cytokines such as IL-1, IL-6 and TNF-alpha and a variety of atherosclerosis-related genes, including VCAM-1, tissue factor, VEGF, and RAGE. In addition, JAK-STAT-mediated and PI3K-Akt-dependent pathways are induced via RAGE, which in turn participate in cell proliferation and apoptosis respectively. Hypoxia-mediated induction of Egr-1 was also shown to require the AGE-RAGE interaction. The results of these signal transductions have been reported to be the possible mechanism that initates diabetic complications.

## Interactions and regulation (reference wiring, genes placed by orthology)
- Key: -> activation, -| inhibition, => induced expression, =| repressed expression, --- binding, -+- dissociation, ..> indirect effect, -/- lost interaction, ... state change.
- AGT -> AGTR1
- AGTR1 -> TGFB2/TGFB3; TGFB1 (indirect effect)
- TGFB1 -> TGFBR2
- TGFB2/TGFB3 -> TGFBR2
- TGFBR1 phosphorylates SMAD2/SMAD3
- SMAD2/SMAD3 -> SMAD4
- Calcium cation -> PRKCA group (PRKCA, PRKCB, PRKCD, PRKCE, PRKCZ)
- PRKCA group -> MAPK1/MAPK3; MAPK12 group (MAPK12, MAPK11, MAPK13, MAPK14); MAPK8/MAPK9/MAPK10 (phosphorylation, indirect effect)
- PRKCA group -> NOX1/CYBB/NOX4 (indirect effect)
- MAPK12 group -> JUN; RELA/NFKB1 (indirect effect)
- MAPK12 group -> SMAD2/SMAD3 (phosphorylation, indirect effect)
- JUN => TGFB1; AGER; VEGFA group (VEGFA, VEGFB, VEGFD, VEGFC); 107532582 [CCL2]; SERPINE1; VCAM1; ICAM1; MMP2; IL1A/IL1B; IL6; CXCL8; TNF; F3; EDN1; THBD
- RELA/NFKB1 => AGER; VEGFA group; 107532582 [CCL2]; SERPINE1; VCAM1; ICAM1; MMP2; IL1A/IL1B; IL6; CXCL8; TNF; F3; EDN1; THBD
- MAPK1/MAPK3 -> JUN; RELA/NFKB1 (indirect effect)
- MAPK1/MAPK3 -> SMAD2/SMAD3 (phosphorylation, indirect effect)
- MAPK8/MAPK9/MAPK10 -> JUN; RELA/NFKB1 (indirect effect)
- [Protein]-N(epsilon)-(carboxymethyl)lysine/[Protein]-N(epsilon)-(carboxyethyl)lysine/[Protein]-pyrraline -> AGER
- AGER -> NOX1/CYBB/NOX4; DIAPH1
- AGER -> PLCD1 group (PLCD1, PLCD4, PLCD3, PLCB4, PLCB1, PLCB3, PLCB2, PLCG1, PLCG2, PLCE1); PIK3CB group (PIK3CB, PIK3CD, PIK3CA, PIK3R3, PIK3R1, PIK3R2) (indirect effect)
- AGER -> JAK2 (phosphorylation)
- PLCD1 group -> Diacylglycerol; D-myo-Inositol 1,4,5-trisphosphate
- Diacylglycerol -> PRKCA group
- DIAPH1 -> RAC1/CDC42/107540891 [CDC42] (indirect effect)
- RAC1/CDC42/107540891 [CDC42] -> MAPK8/MAPK9/MAPK10; MAPK12 group (indirect effect)
- PIK3CB group -> AKT3/AKT2/AKT1; CASP3 (indirect effect)
- AKT3/AKT2/AKT1 -> RELA/NFKB1 (indirect effect)
- JAK2 -> STAT3; STAT1/STAT3; STAT5A/107528845 [STAT5B] (phosphorylation)
- STAT3 => PIM1; NFATC1
- PIM1 -> NFATC1 (indirect effect)
- STAT5A/107528845 [STAT5B] => CCND1
- STAT1/STAT3 => COL1A1/COL1A2
- HRAS/KRAS/NRAS -> MAPK1/MAPK3; MAPK12 group (indirect effect)
- N-Acylsphingosine -> MAPK8/MAPK9/MAPK10; MAPK12 group (indirect effect)
- MAPK12 group -> FOXO1; BAX (indirect effect)
- MAPK12 group -| BCL2 (indirect effect)
- BAX -> CASP3 (indirect effect)
- BCL2 -> CASP3 (indirect effect)
- MAPK8/MAPK9/MAPK10 -> FOXO1; BAX (indirect effect)
- MAPK8/MAPK9/MAPK10 -| BCL2 (indirect effect)
- NOS3 -> MAPK12 group; MAPK8/MAPK9/MAPK10 (indirect effect)
- AGER -> PRKCB (indirect effect)
- PRKCB -> MAPK8/MAPK9/MAPK10 (indirect effect)
- MAPK8/MAPK9/MAPK10 -> EGR1 (indirect effect)

## Genes
- PIK3CB (107532628): phosphatidylinositol 4,5-bisphosphate 3-kinase catalytic subunit beta isoform isoform X1 [K00922; EC 2.7.1.153]
- PIK3CD (107538463): phosphatidylinositol 4,5-bisphosphate 3-kinase catalytic subunit delta isoform [K00922; EC 2.7.1.153]
- PIK3CA (107541106): phosphatidylinositol 4,5-bisphosphate 3-kinase catalytic subunit alpha isoform [K00922; EC 2.7.1.153]
- PLCG1 (107542131): 1-phosphatidylinositol 4,5-bisphosphate phosphodiesterase gamma-1 [K01116; EC 3.1.4.11]
- MMP2 (107543503): 72 kDa type IV collagenase [K01398; EC 3.4.24.24]
- CDK4 (107546223): cyclin-dependent kinase 4 [K02089; EC 2.7.11.22]
- BAX (107531901): apoptosis regulator BAX isoform X1 [K02159]
- BCL2 (107545431): apoptosis regulator Bcl-2 [K02161]
- CASP3 (107535740): caspase-3 [K02187; EC 3.4.22.56]
- NFKB1 (107545508): nuclear factor NF-kappa-B p105 subunit isoform X1 [K02580]
- PIK3R3 (107526728): phosphatidylinositol 3-kinase regulatory subunit gamma [K02649]
- PIK3R1 (107529317): phosphatidylinositol 3-kinase regulatory subunit alpha isoform X1 [K02649]
- PIK3R2 (107535325): phosphatidylinositol 3-kinase regulatory subunit beta [K02649]
- PRKCA (107538300): protein kinase C alpha type [K02677; EC 2.7.11.13]
- HRAS (107542351): GTPase HRas isoform X1 [K02833]
- TNF (107538974): tumor necrosis factor [K03156]
- F3 (107534673): tissue factor [K03901]
- THBD (107536268): thrombomodulin [K03907]
- SERPINE1 (107526505): plasminogen activator inhibitor 1 [K03982]
- AGTR1 (107544042): type-1 angiotensin II receptor [K04166]
- MAPK1 (107530451): mitogen-activated protein kinase 1 [K04371; EC 2.7.11.24]
- MAPK3 (107541504): LOW QUALITY PROTEIN: mitogen-activated protein kinase 3 [K04371; EC 2.7.11.24]
- IL1A (107528654): interleukin-1 alpha [K04383]
- TGFBR2 (107526381): TGF-beta receptor type-2 [K04388; EC 2.7.11.30]
- RAC1 (107537599): LOW QUALITY PROTEIN: ras-related C3 botulinum toxin substrate 1 [K04392]
- CDC42 (107538414): cell division control protein 42 homolog isoform X1 [K04393]
- 107540891: cell division control protein 42 homolog [K04393]
- MAPK8 (107527953): mitogen-activated protein kinase 8 isoform X1 [K04440; EC 2.7.11.24]
- MAPK9 (107528432): mitogen-activated protein kinase 9 isoform X1 [K04440; EC 2.7.11.24]
- MAPK10 (107537133): mitogen-activated protein kinase 10 isoform X1 [K04440; EC 2.7.11.24]
- MAPK12 (107536041): mitogen-activated protein kinase 12 [K04441; EC 2.7.11.24]
- MAPK11 (107536051): mitogen-activated protein kinase 11 [K04441; EC 2.7.11.24]
- MAPK13 (107545565): mitogen-activated protein kinase 13 [K04441; EC 2.7.11.24]
- MAPK14 (107545613): mitogen-activated protein kinase 14 isoform X1 [K04441; EC 2.7.11.24]
- NFATC1 (107541561): nuclear factor of activated T-cells, cytoplasmic 1 [K04446]
- JAK2 (107538122): tyrosine-protein kinase JAK2 [K04447; EC 2.7.10.2]
- JUN (107536966): transcription factor AP-1 [K04448]
- AKT3 (107528331): RAC-gamma serine/threonine-protein kinase isoform X1 [K04456; EC 2.7.11.1]
- AKT2 (107534199): RAC-beta serine/threonine-protein kinase isoform X1 [K04456; EC 2.7.11.1]
- AKT1 (107542383): RAC-alpha serine/threonine-protein kinase [K04456; EC 2.7.11.1]
- SMAD2 (107546622): mothers against decapentaplegic homolog 2 isoform X1 [K04500]
- SMAD4 (107546640): mothers against decapentaplegic homolog 4 isoform X1 [K04501]
- CCND1 (107537434): G1/S-specific cyclin-D1 [K04503]
- IL1B (107528631): interleukin-1 beta [K04519]
- TGFBR1 (107544970): TGF-beta receptor type-1 isoform X1 [K04674; EC 2.7.11.30]
- STAT3 (107528938): signal transducer and activator of transcription 3 isoform X1 [K04692]
- PIM1 (107545640): serine/threonine-protein kinase pim-1 [K04702; EC 2.7.11.1]
- RELA (107533544): transcription factor p65 [K04735]
- IL6 (107540295): interleukin-6 [K05405]
- VEGFA (107536886): vascular endothelial growth factor A isoform X1 [K05448]
- VEGFD (107529497): vascular endothelial growth factor D [K05449]
- VEGFC (107541939): vascular endothelial growth factor C [K05449]
- FN1 (107524737): fibronectin isoform X1 [K05717]
- DIAPH1 (107531488): protein diaphanous homolog 1 [K05740]
- PLCD1 (107524330): 1-phosphatidylinositol 4,5-bisphosphate phosphodiesterase delta-1 [K05857; EC 3.1.4.11]
- PLCD4 (107524764): 1-phosphatidylinositol 4,5-bisphosphate phosphodiesterase delta-4 [K05857; EC 3.1.4.11]
- PLCD3 (107528831): 1-phosphatidylinositol 4,5-bisphosphate phosphodiesterase delta-3 [K05857; EC 3.1.4.11]
- PLCB4 (107536366): 1-phosphatidylinositol 4,5-bisphosphate phosphodiesterase beta-4 isoform X1 [K05858; EC 3.1.4.11]
- PLCB1 (107536369): 1-phosphatidylinositol 4,5-bisphosphate phosphodiesterase beta-1 [K05858; EC 3.1.4.11]
- PLCB3 (107539797): 1-phosphatidylinositol 4,5-bisphosphate phosphodiesterase beta-3 [K05858; EC 3.1.4.11]
- PLCB2 (107542967): 1-phosphatidylinositol 4,5-bisphosphate phosphodiesterase beta-2 [K05858; EC 3.1.4.11]
- PLCG2 (107524904): 1-phosphatidylinositol 4,5-bisphosphate phosphodiesterase gamma-2 [K05859; EC 3.1.4.11]
- PLCE1 (107543248): 1-phosphatidylinositol 4,5-bisphosphate phosphodiesterase epsilon-1 [K05860; EC 3.1.4.11]
- PRKCD (107534935): protein kinase C delta type isoform X1 [K06068; EC 2.7.11.13]
- COL1A1 (107539184): collagen alpha-1(I) chain [K06236]
- COL1A2 (107541704): collagen alpha-2(I) chain [K06236]
- COL4A3 (107525529): collagen alpha-3(IV) chain [K06237]
- COL4A4 (107525530): collagen alpha-4(IV) chain [K06237]
- COL4A5 (107526032): collagen alpha-5(IV) chain isoform X1 [K06237]
- COL4A6 (107526046): collagen alpha-6(IV) chain [K06237]
- COL4A1 (107530382): collagen alpha-1(IV) chain [K06237]
- COL4A2 (107530384): collagen alpha-2(IV) chain [K06237]
- ICAM1 (107533247): intercellular adhesion molecule 1 [K06490]
- VCAM1 (107530679): vascular cell adhesion protein 1 [K06527]
- CDKN1B (107525363): cyclin-dependent kinase inhibitor 1B [K06624]
- FOXO1 (107537551): forkhead box protein O1 [K07201]
- KRAS (107525258): GTPase KRas [K07827]
- NRAS (107545303): GTPase NRas [K07828]
- NOX1 (107524025): NADPH oxidase 1 [K08008]
- EGR1 (107530099): early growth response protein 1 [K09203]
- AGT (107524243): angiotensinogen [K09821]
- CXCL8 (107534494): interleukin-8 [K10030]
- STAT1 (107540521): signal transducer and activator of transcription 1-alpha/beta isoform X1 [K11220]
- STAT5A (107528939): signal transducer and activator of transcription 5A isoform X1 [K11223]
- 107528845: signal transducer and activator of transcription 5B-like [K11224]
- NOS3 (107524933): nitric oxide synthase, endothelial [K13242; EC 1.14.13.39]
- TGFB1 (107534176): transforming growth factor beta-1 [K13375]
- TGFB2 (107543622): transforming growth factor beta-2 isoform X1 [K13376]
- TGFB3 (107533843): transforming growth factor beta-3 isoform X1 [K13377]
- 107532582: C-C motif chemokine 2-like [K14624]
- EDN1 (107530403): endothelin-1 [K16366]
- VEGFB (107539800): vascular endothelial growth factor B isoform X1 [K16858]
- PRKCE (107530341): protein kinase C epsilon type isoform X1 [K18050; EC 2.7.11.13]
- PRKCZ (107540144): protein kinase C zeta type [K18952; EC 2.7.11.13]
- PRKCB (107544745): protein kinase C beta type [K19662; EC 2.7.11.13]
- COL3A1 (107537956): collagen type III alpha [K19720]
- AGER (107538992): receptor for advanced glycosylation end products [K19722]
- CYBB (107540071): cytochrome b-245 heavy chain [K21421; EC 1.-.-.-]
- NOX4 (107532448): NADPH oxidase 4 [K21423; EC 1.6.3.-]
- SMAD3 (107525935): mothers against decapentaplegic homolog 3 [K23605]
